Organism: Trifolium pratense
Source: MapMan bin assignment (PLAZA 5.0)

Beta-ring (4):
TPR.G33542, TPR.G7766, TPR.G40849, TPR.G40771

Beta-ring (1):
TPR.G29411

Epsilon-ring (1):
TPR.G22456

Subgroup 4 (1):
TPR.G38037

MapMan bin: Secondary metabolism > terpenoids > carotenoid biosynthesis > xanthophylls > carotenoid hydroxylase activities
Identifier: 9.1.6.2.1
Parent bin: Secondary metabolism > terpenoids > carotenoid biosynthesis > xanthophylls
Child terms with annotated genes: Secondary metabolism > terpenoids > carotenoid biosynthesis > xanthophylls > carotenoid hydroxylase activities > carotenoid beta-ring hydroxylase (BCH) (4); Secondary metabolism > terpenoids > carotenoid biosynthesis > xanthophylls > carotenoid hydroxylase activities > carotenoid beta-ring hydroxylase (LUT5) (1); Secondary metabolism > terpenoids > carotenoid biosynthesis > xanthophylls > carotenoid hydroxylase activities > carotenoid epsilon-ring hydroxylase (LUT1) (1); Secondary metabolism > terpenoids > carotenoid biosynthesis > xanthophylls > carotenoid hydroxylase activities > carotenoid hydroxylase (1)
